L-homocysteine biosynthesis in Empedobacter tilapiae

Class: Amino-acid biosynthesis. Proteins placed by automatic annotation (unreviewed entries).

Sub-pathway: L-homocysteine from S-adenosyl-L-homocysteine
Step 1 of 1: adenosylhomocysteinase (EC 3.13.2.1). Genes: ahcY (E4J94_08520, A0A4Z1BXG9)
  S-adenosyl-L-homocysteine + H2O = L-homocysteine + adenosine [RHEA:21708]
